L-threonine degradation via propanoate pathway in Aminipila terrae

Class: Amino-acid degradation. Proteins placed by automatic annotation (unreviewed entries).

Sub-pathway: propanoate from L-threonine
Step 1 of 4: threonine ammonia-lyase (EC 4.3.1.19). Genes: Ami3637_06960 (A0A6P1MKK8)
  L-threonine = 2-oxobutanoate + NH4(+) [RHEA:22108]
